Disease: autosomal recessive thrombophilia due to protein S deficiency
Species: Mus musculus
Database: Rat Genome Database disease ontology annotations
Description: A protein S deficiency characterized by thrombosis and secondary hemorrhage usually beginning in early infancy that has material basis in homozygous or compound heterozygous mutation in the PROS1 gene on chromosome 3q11.1.
Identifier: DOID:0111905
Synonyms: autosomal recessive thrombophilia due to congenital protein S deficiency; Hereditary Thrombophilia, due to Protein S Deficiency, Autosomal Recessive; severe hereditary thrombophilia due to congenital protein S deficiency; THPH6
Parent terms: is a autosomal recessive disease; is a protein S deficiency
Evidence codes: ISO sequence orthology

Genes annotated directly (1):
- Pros1 (protein S (alpha)): ISO from CTD; ISO from OMIM; ISO from ClinVar PMID:10063989
